EMBL GEMs Moraxella osloensis CCUG 350: genome-scale metabolic model of Moraxella osloensis CCUG 350
Built automatically with CarveMe from the RefSeq genome (Machado et al. 2018, PMID 30192979).

The model has 1377 reactions, 1045 metabolites and 609 genes. Metabolites by compartment: cytosol 731, periplasm 196, extracellular space 118.
The model file names no subsystems; reactions are grouped by the subsystem or pathway that their identifiers have in BiGG, VMH, KEGG or MetaCyc, so a group may be only a fragment of its pathway.

Subsystems (reactions, genes):
- Transport, Inner Membrane: 131, 54
- Glycerophospholipid metabolism: 130, 14
- Cofactor and Prosthetic Group Biosynthesis: 130, 116
- Cell Envelope Biosynthesis: 121, 37
- Exchange and demand reactions: 118, 0
- Nucleotide Salvage Pathway: 74, 50
- Transport, Outer Membrane Porin: 68, 2
- Membrane Lipid Metabolism: 51, 23
- Transport: 39, 29
- Alternate Carbon Metabolism: 34, 31
- Murein Recycling: 26, 20
- Inorganic Ion Transport and Metabolism: 26, 18
- PHAs Metabolism: 24, 3
- Transport, extracellular: 22, 12
- Arginine and proline metabolism: 21, 20
- Purine and Pyrimidine Biosynthesis: 21, 18
- Valine, leucine, and isoleucine metabolism: 19, 15
- Tyrosine, Tryptophan, and Phenylalanine Metabolism: 19, 19
- Reactions with no subsystem: 18, 14
- Lipopolysaccharide Biosynthesis / Recycling: 17, 14
- Oxidative Phosphorylation: 16, 25
- Transport, Outer Membrane: 15, 5
- Glycolysis / Gluconeogenesis: 13, 13
- Threonine and Lysine Metabolism: 12, 14
- Citric Acid Cycle: 11, 12
- Histidine metabolism: 11, 10
- Murein Biosynthesis: 11, 7
- Cysteine Metabolism: 10, 13
- Glycine and Serine Metabolism: 10, 10
- Methionine Metabolism: 10, 8
- Folate Metabolism: 9, 11
- Lysine metabolism: 8, 5
- Alanine and Aspartate Metabolism: 7, 6
- Phosphate and sulfur: 7, 1
- 4 hydroxyphenylacetate catabolism: 6, 1
- Pentose phosphate pathway: 6, 5
- Pyruvate metabolism: 5, 8
- Glutamate metabolism: 5, 5
- Anaplerotic Reactions: 5, 6
- NAD Metabolism: 5, 4
- Lipids: 4, 1
- Nitrogen metabolism: 4, 4
- Fatty Acid Degradation: 3, 3
- Fatty Acid Metabolism: 3, 1
- Polyprenyl Metabolism: 3, 2
- Fatty acid activation: 3, 2
- Methylglyoxal Metabolism: 3, 3
- Glycine, serine, alanine, and threonine metabolism: 3, 2
- Amino acids and related molecules: 3, 2
- Tyrosine metabolism: 2, 1
- Vitamins and Cofactor Biosynthesis: 2, 2
- TCA cycle: 2, 2
- Glycerolipid metabolism: 2, 2
- Sulfur metabolism: 2, 2
- Glycine, serine and threonine metabolism: 2, 2
- Alternate Carbon and Nitrogen source, Amines and Polyamines Metabolism: 2, 1
- Aromatic Compound degradation: 2, 0
- Riboflavin metabolism: 2, 4
- Galactose metabolism: 2, 0
- Biomass and maintenance functions: 2, 3
- Gluconeogenesis: 2, 1
- Respiration: 2, 2
- Urea cycle and metabolism of amino groups: 1, 1
- Aminosugars metabolism: 1, 0
- Nucleotide Metabolism: 1, 0
- IMP Biosynthesis: 1, 2
- Carbohydrates and related molecules: 1, 0
- Phenylalanine, tyrosine and tryptophan biosynthesis: 1, 2
- Other Amino Acid Metabolism: 1, 0
- Transport, ABC system: 1, 0
- Pyrimidine metabolism: 1, 1
- Purine metabolism: 1, 0
- Valine, leucine and isoleucine degradation: 1, 0
- Membrane bioenergetics: 1, 1
- Photosynthesis: 1, 0
- Glyoxylate and dicarboxylate metabolism: 1, 1
- Glutathione metabolism: 1, 1
- Butanoate metabolism: 1, 1
- Terpenoid backbone biosynthesis: 1, 1
- Fructose and mannose metabolism: 1, 1
- Propanoate metabolism: 1, 2
- Channel-type facilitator: 1, 1
- Other: 1, 0
- Nitrite metabolism: 1, 1
- Central Metabolism: 1, 2
- Amino Acid Metabolism: 1, 1
- Folate biosynthesis: 1, 1
- Vitamin B6 metabolism: 1, 1
- Pyridoxine Metabolism: 1, 1
- Nucleotides: 1, 1
- Oxidoreduction of electron transfer metabolites: 1, 1
- Cofactor and Prosthetic Group Metabolism: 1, 2
- Tryptophan metabolism: 1, 2

Biomass reaction Biomass reaction: 0.000215957 10-Formyltetrahydrofolate + 0.497466 L-Alanine + 0.000215957 S-Adenosyl-L-methionine + 0.286451 L-Arginine + 0.233442 L-Asparagine + 0.233442 L-Aspartate + 52.4155 ATP + 0.00504062 Calcium + 0.00504062 Chloride + 0.000557809 Coenzyme A + 9.68419e-05 Co2+ + 0.129292 CTP + 0.000686609 Cu2+ + 0.0886878 L-Cysteine + 0.0253397 DATP + 0.0261638 DCTP + 0.0261638 DGTP + 0.0253397 DTTP + 0.000215957 Flavin adenine dinucleotide oxidized + 0.00650293 Fe2+ + 0.00756142 Fe3+ + 0.254849 L-Glutamine + 0.254849 L-Glutamate + 0.59329 Glycine + 0.208303 GTP + 47.0666 H2O + 0.0917461 L-Histidine + 0.281354 L-Isoleucine + 0.189029 Potassium + 0.436303 L-Leucine + 0.332324 L-Lysine + 0.148832 L-Methionine + 0.00840103 Magnesium + 0.000215957 5,10-Methylenetetrahydrofolate + 0.000669178 Mn2+ + 9.68419e-05 Menaquinol 8 + 0.00177318 Nicotinamide adenine dinucleotide + 0.000432883 Nicotinamide adenine dinucleotide phosphate + 0.179414 L-Phenylalanine + 0.214074 L-Proline + 0.000215957 Pyridoxal 5'-phosphate + 0.000215957 Riboflavin + 0.208977 L-Serine + 0.004201 Sulfate + 0.000215957 5,6,7,8-Tetrahydrofolate + 0.000215957 Thiamine diphosphate + 0.245675 L-Threonine + 0.0550478 L-Tryptophan + 0.133541 L-Tyrosine + 0.0968419 Undecaprenyl-diphospho-N-acetylmuramoyl-(N-acetylglucosamine)-L-ala-D-glu-meso-2,6-diaminopimeloyl-D-ala-D-ala + 0.139553 UTP + 0.409798 L-Valine + 0.000330231 Zinc => 52.2462 ADP + 52.2462 H+ + 52.242 Phosphate + 0.749462 Diphosphate